L-lysine degradation via saccharopine pathway in Legionella longbeachae NSW150

Class: Amino-acid degradation. Proteins placed by automatic annotation (unreviewed entries).

Sub-pathway: glutaryl-CoA from L-lysine
Step 6 of 6: dihydrolipoyllysine-residue succinyltransferase (EC 2.3.1.61). Genes: sucB (LLO_0398, D3HPB5)
  N(6)-[(R)-dihydrolipoyl]-L-lysyl-[protein] + succinyl-CoA = N(6)-[(R)-S(8)-succinyldihydrolipoyl]-L-lysyl-[protein] + CoA [RHEA:15213]
